Organism: Oryza brachyantha
Source: MapMan bin assignment (PLAZA 5.0)

Genes assigned to this bin (1):
- LOC102708066 (molybdenum cofactor sulfurase)

MapMan bin: Phytohormone action > abscisic acid > biosynthesis > xanthoxin oxidase molybdopterin sulfurase (ABA3)
Identifier: 11.1.1.6
Parent bin: Phytohormone action > abscisic acid > biosynthesis
